2026100.4 (emmamglass/bacterialvaginosis_interactions): Tyrosine metabolism
Organism: Gardnerella kenyensis
3 reactions and 4 genes.
The model file names no subsystems; reactions are grouped by the subsystem or pathway that their identifiers have in BiGG, VMH, KEGG or MetaCyc, so a group may be only a fragment of its pathway.
Identifiers like tee:Tel_09965 are KEGG genes, often of other species, which seem to stand in for this genome's matching genes.

1. 3-(4-Hydroxyphenyl)pyruvate keto-enol-isomerase (rxn02397_c), EC 5.3.2.1
   p-hydroxyphenylpyruvate -> 4-Hydroxy-enol-phenylpyruvate  (cytosol)
   Genes: tee:Tel_09965

2. 3,4-Dihydroxyphenylglycolaldehyde Reductase (rxn38318_c), EC 1.1.1.1
   3,4-Dihydroxymandelaldehyde + NADH + H+ <-> 3,4-Dihydroxyphenylethyleneglycol + NAD  (cytosol)
   Genes: gva:HMPREF0424_0254 or gvg:HMPREF0421_20841

3. 3-Fumarylpyruvate Fumarylhydrolase (rxn00801_c), EC 3.7.1.-, 3.7.1.20, 3.7.1.5
   3-Fumarylpyruvate + H2O -> Pyruvate + H+ + Fumarate  (cytosol)
   Genes: gur:Gura_3666